Downregulation of ERBB4 signaling

Organism: Rattus norvegicus
Source: Reactome R-RNO-1253288

Inferred computationally, by protein orthology, from the curated human pathway; names of forms and residue numbers follow that pathway's proteins.

Parent pathway: Signaling by ERBB4

Steps, following the curated links (steps without a link are placed after those that make their inputs):

Step 1: NEDD4 binds ERBB4jmAcyt1s80 dimer
Inputs: NEDD4 + ERBB4jmAcyt1s80 dimer
Outputs: ERBB4jmAcyt1s80:NEDD4
Compartment: cytosol
Where:
  ERBB4jmAcyt1s80 dimer = complex of 2 phospho-ERBB4jmAcyt1s80 (Erbb4)
  phospho-ERBB4jmAcyt1s80 (Erbb4): with O4'-phospho-L-tyrosine at 1056, O4'-phospho-L-tyrosine at 1188, O4'-phospho-L-tyrosine at 1242
  ERBB4jmAcyt1s80:NEDD4 = complex of NEDD4, ERBB4jmAcyt1s80 dimer
References, PMID: 19193720
Next: step 2

Step 2: NEDD4 ubiquitinates ERBB4jmAcyt1s80 dimer
Inputs: ubiquitin + ERBB4jmAcyt1s80:NEDD4
Outputs: Ub-ERBB4jmAcyt1s80:NEDD4
Compartment: cytosol
Enzyme or catalyst: ERBB4jmAcyt1s80:NEDD4, ubiquitin-protein transferase activity (EC 6.3.2.19)
Where:
  ubiquitin = any of Uba52(1-76), Ubc(1-76), UBB(1-76), Rps27a(1-76)
  Ub-ERBB4jmAcyt1s80:NEDD4 = complex of ubiquitin, ERBB4jmAcyt1s80:NEDD4
References, PMID: 19193720

Step 3: ERBB4 binds WWP1/ITCH ubiquitin ligases
Inputs: WWP1/ITCH [cytosol] + ERBB4/ERBB4m80/ERBB4s80 [cytosol]
Outputs: ERBB4/m80/s80:WWP1/ITCH [plasma membrane]
Where:
  WWP1/ITCH = any of WWP1, ITCH
  ERBB4/ERBB4m80/ERBB4s80 = any of HER4, ERBB4m80, E4ICD
  HER4 = any of HER4 CYT-1 isoforms, ERBB4 JM-A CYT-2 isoform (Erbb4)
  HER4 CYT-1 isoforms = any of Erbb4jmAcyt1, ERBB4 JM-B CYT-1 isoform (Erbb4)
  ERBB4m80 = any of ERBB4jmAcyt1m80 dimer, ERBB4jmAcyt2m80 dimer
  ERBB4jmAcyt1m80 dimer = complex of 2 phospho-ERBB4jmAcyt1m80 (Erbb4)
  phospho-ERBB4jmAcyt1m80 (Erbb4): with O4'-phospho-L-tyrosine at 1056, O4'-phospho-L-tyrosine at 1188, O4'-phospho-L-tyrosine at 1242
  ERBB4jmAcyt2m80 dimer = complex of 2 phospho-ERBB4jmAcyt2m80 (Erbb4)
  phospho-ERBB4jmAcyt2m80 (Erbb4): with O4'-phospho-L-tyrosine at 1172, O4'-phospho-L-tyrosine at 1226
  E4ICD = any of ERBB4jmAcyt1s80 dimer, ERBB4jmAcyt2s80 dimer
  ERBB4jmAcyt2s80 dimer = complex of 2 phospho-ERBB4jmAcyt2s80 (Erbb4)
  phospho-ERBB4jmAcyt2s80 (Erbb4): with O4'-phospho-L-tyrosine at 1172, O4'-phospho-L-tyrosine at 1226
  ERBB4/m80/s80:WWP1/ITCH = complex of WWP1/ITCH, ERBB4/ERBB4m80/ERBB4s80
References, PMID: 17463226, 19047365
Next: step 4

Step 4: ERBB4 ubiquitination by WWP1/ITCH
Inputs: ubiquitin [cytosol] + ERBB4/m80/s80:WWP1/ITCH [plasma membrane]
Outputs: Ub-ERBB4:WWP1/ITCH [plasma membrane]
Enzyme or catalyst: ERBB4/m80/s80:WWP1/ITCH [plasma membrane], ubiquitin-protein transferase activity (EC 6.3.2.19)
Where:
  Ub-ERBB4:WWP1/ITCH = complex of ubiquitin, WWP1/ITCH, ERBB4/ERBB4m80/ERBB4s80
References, PMID: 17463226, 19047365

Step 5: ERBB4s80 binds to SRC
Inputs: phospho-MyrG-p-Y419-SRC (Src) [plasma membrane] + E4ICD [cytosol]
Outputs: ERBB4s80:MyrG-p-Y419-SRC [plasma membrane]
Where:
  phospho-MyrG-p-Y419-SRC (Src): with N-myristoylglycine at 2, O4'-phospho-L-tyrosine at 419
  ERBB4s80:MyrG-p-Y419-SRC = complex of phospho-MyrG-p-Y419-SRC (Src), E4ICD
References, PMID: 23230144

Members (9): Erbb4, Itch, Nedd4, Rps27a, Src, Uba52, Ubb, Ubc, Wwp1